Organism: Cellulophaga fucicola. Proteins placed by automatic annotation (unreviewed entries).

Sub-pathway: N(2)-acetyl-L-ornithine from L-glutamate
Step 2 of 4: acetylglutamate kinase (EC 2.7.2.8). Genes: argB (SAMN05660313_02932, A0A1K1QTA0)
  N-acetyl-L-glutamate + ATP = N-acetyl-L-glutamyl 5-phosphate + ADP [RHEA:14629]
Step 3 of 4: N-acetyl-gamma-glutamyl-phosphate reductase (EC 1.2.1.38). Genes: argC (SAMN05660313_02936, A0A1K1QTD4)
  N-acetyl-L-glutamate 5-semialdehyde + phosphate + NADP(+) = N-acetyl-L-glutamyl 5-phosphate + NADPH + H(+) [RHEA:21588]

Sub-pathway: carbamoyl phosphate from bicarbonate
Step 1 of 1: carbamoyl-phosphate synthase (glutamine-hydrolyzing) (EC 6.3.5.5). Genes: carA (SAMN05660313_01502, A0A1K1NZT2)
  hydrogencarbonate + L-glutamine + 2 ATP + H2O = carbamoyl phosphate + L-glutamate + 2 ADP + phosphate + 2 H(+) [RHEA:18633]
  L-glutamine + H2O = L-glutamate + NH4(+) [RHEA:15889]

Sub-pathway: L-arginine from L-ornithine and carbamoyl phosphate
Step 3 of 3: argininosuccinate lyase (EC 4.3.2.1). Genes: argH (SAMN05660313_02930, A0A1K1QUZ7)
  2-(N(omega)-L-arginino)succinate = fumarate + L-arginine [RHEA:24020]

Not placed at a step:
Member: N-succinylornithine carbamoyltransferase (EC 2.1.3.11). Genes: argF' (SAMN05660313_02933, A0A1K1QTR4)
  N(2)-succinyl-L-ornithine + carbamoyl phosphate = N(2)-succinyl-L-citrulline + phosphate + H(+) [RHEA:25884]
Other members. Genes: SAMN05660313_02937 (A0A1K1QTE1)

Pathway: L-arginine biosynthesis (amino-acid biosynthesis) in Cellulophaga fucicola.
